Organism: Botrytis elliptica. Proteins placed by automatic annotation (unreviewed entries).

Member: molybdopterin synthase (EC 2.8.1.12). Genes: cnxH (BELL_0591g00050, A0A4Z1JCC2)
  2 [molybdopterin-synthase sulfur-carrier protein]-C-terminal-Gly-aminoethanethioate + cyclic pyranopterin phosphate + H2O = molybdopterin + 2 [molybdopterin-synthase sulfur-carrier protein]-C-terminal Gly-Gly + 2 H(+) [RHEA:26333]
Member: molybdopterin-synthase adenylyltransferase (EC 2.7.7.80); molybdopterin synthase sulfurtransferase (EC 2.8.1.11). Genes: uba4 (BELL_0229g00080, A0A4Z1JNJ5)
  [molybdopterin-synthase sulfur-carrier protein]-C-terminal Gly-Gly + ATP + H(+) = [molybdopterin-synthase sulfur-carrier protein]-C-terminal Gly-Gly-AMP + diphosphate [RHEA:43616]
  [molybdopterin-synthase sulfur-carrier protein]-C-terminal Gly-Gly-AMP + S-sulfanyl-L-cysteinyl-[cysteine desulfurase] + AH2 = [molybdopterin-synthase sulfur-carrier protein]-C-terminal-Gly-aminoethanethioate + L-cysteinyl-[cysteine desulfurase] + A + AMP + 2 H(+) [RHEA:48612]
Member: cyclic pyranopterin monophosphate synthase (EC 4.6.1.17); GTP 3',8-cyclase (EC 4.1.99.22). Genes: BELL_0153g00070 (A0A4Z1JRQ3)
  (8S)-3',8-cyclo-7,8-dihydroguanosine 5'-triphosphate = cyclic pyranopterin phosphate + diphosphate [RHEA:49580]
  GTP + AH2 + S-adenosyl-L-methionine = (8S)-3',8-cyclo-7,8-dihydroguanosine 5'-triphosphate + 5'-deoxyadenosine + L-methionine + A + H(+) [RHEA:49576]
Other members. Genes: BELL_0080g00160 (A0A4Z1K9J3)

Pathway: molybdopterin biosynthesis (cofactor biosynthesis) in Botrytis elliptica.
